DTDP-L-rhamnose biosynthesis in Slackia heliotrinireducens DSM 20476

Class: Carbohydrate biosynthesis. Proteins placed by automatic annotation (unreviewed entries).

Other members. Genes: Shel_11820 (C7N5M9)
